Organism: Pseudoclostridium thermosuccinogenes DSM 5807, genome GCF_002896855.1 (Clostridia); 11 of 16 orthologous groups of one pathway present.

- RsmA, 16S rRNA A1518 and A1519 N6-dimethyltransferase RsmA/KsgA/DIM1 (COG0030; EC 2.1.1.182): CDO33_RS01050 (WP_103080311.1, 291 aa), CDO33_RS08805 (WP_103083012.1, 272 aa), CDO33_RS12470 (WP_103083175.1, 261 aa)
- RsmB, 16S rRNA C967 or C1407 C5-methylase, RsmB/RsmF family (COG0144; EC 2.1.1.176): CDO33_RS05005 (WP_103080876.1, 451 aa), CDO33_RS16350 (WP_103079711.1, 470 aa)
- RsmC, 16S rRNA G1207 or 23S rRNA G1835 methylase RsmC/RlmG (COG2813; EC 2.1.1.172;EC 2.1.1.174): CDO33_RS11500 (WP_242973813.1, 188 aa), CDO33_RS12630 (WP_103082259.1, 183 aa), CDO33_RS17740 (WP_103082559.1, 199 aa)
- RsmD, 16S rRNA G966 N2-methylase RsmD (COG0742; EC 2.1.1.171): CDO33_RS06700 (WP_103080625.1, 189 aa)
- RsmE, 16S rRNA U1498 N3-methylase RsmE (COG1385; EC 2.1.1.193): CDO33_RS05505 (WP_103081116.1, 244 aa)
- RsmG, 16S rRNA G527 N7-methylase RsmG (COG0357; EC 2.1.1.170): CDO33_RS19910 (WP_103082995.1, 244 aa)
- RmsH, 16S rRNA C1402 N4-methylase RsmH (COG0275; EC 2.1.1.199): CDO33_RS06565 (WP_103080537.1, 318 aa), CDO33_RS07230 (WP_103081951.1, 192 aa)
- RsmI, 16S rRNA C1402 (ribose-2'-O) methylase RsmI (COG0313; EC 2.1.1.198): CDO33_RS00985 (WP_103080323.1, 286 aa)
- RimM, 16S rRNA maturation factor RimM (COG0806): CDO33_RS08550 (WP_103081181.1, 171 aa)
- RsuA, 16S rRNA U516 or 23S rRNA U2605 pseudouridylate synthase RsuA (COG1187; EC 5.4.99.19): CDO33_RS07215 (WP_103081954.1, 235 aa), CDO33_RS16345 (WP_103079710.1, 242 aa)
- YbeY, 16S rRNA maturation RNase YbeY (COG0319): CDO33_RS08080 (WP_103082417.1, 161 aa)
Not found in this genome: IMP4 (COG2136), Nop10 (COG2260), Tsr3 (COG2042), GAR1 (COG3277), RlmE (COG0293)

Pathway or system: 16S rRNA modification.
